MapMan bin: DNA damage response > homologous recombination repair (HR) > Smc5-Smc6 complex > NSE5-NSE6 subcomplex > component NSE5
Species: Brachypodium distachyon
Database: MapMan bin assignment (PLAZA 5.0)
Identifier: 14.3.6.3.1
Parent bin: DNA damage response > homologous recombination repair (HR) > Smc5-Smc6 complex > NSE5-NSE6 subcomplex

Genes assigned to this bin (1):
- LOC100821696 (uncharacterized LOC100821696)
